Organism: Diversispora epigaea. Proteins placed by automatic annotation (unreviewed entries).

Other members. Genes: Glove_460g28 (A0A397GU23)

Pathway: GDP-L-fucose biosynthesis via de novo pathway (nucleotide-sugar biosynthesis) in Diversispora epigaea.
